A KEGG organism pathway
Organism: Heyndrickxia sporothermodurans (Prokaryotes > Bacteria > Bacilli > Heyndrickxia)
Projected from a reference pathway through KEGG orthologs, so not all of it need apply to this organism.
Only part of this genome's gene assignments is listed here.

Genes
  cysE (JGZ69_08170): serine O-acetyltransferase [K00640; EC 2.3.1.30]

The pathway described above: Exopolysaccharide biosynthesis - Heyndrickxia sporothermodurans
KEGG pathway hspo00543
Class: Metabolism > Glycan biosynthesis and metabolism
